A KEGG organism pathway
Organism: Thermococcus sp. 2319x1 (Prokaryotes > Archaea > Methanobacteriota > Thermococcus)
Projected from a reference pathway through KEGG orthologs, so not all of it need apply to this organism.

[Reactions]
L-Asparagine => L-Aspartate. L-Asparagine + H2O <=> L-Aspartate + Ammonia (R00485, EC 3.5.1.1). Catalysed by L-asparaginase: ADU37_CDS16950; L-asparaginase / beta-aspartyl-peptidase: ADU37_CDS02090.
Dhurrin => (S)-4-Hydroxymandelonitrile. Dhurrin + H2O <=> (S)-4-Hydroxymandelonitrile + beta-D-Glucose (R10035, EC 3.2.1.21). Catalysed by beta-glucosidase: ADU37_CDS05320.
Glycine <=> L-Serine. 5,10-Methylenetetrahydrofolate + Glycine + H2O <=> Tetrahydrofolate + L-Serine (R00945, EC 2.1.2.1). Catalysed by glycine hydroxymethyltransferase: ADU37_CDS13670.
Prunasin => Mandelonitrile. Prunasin + H2O <=> Mandelonitrile + D-Glucose (R02558, EC 3.2.1.21). Catalysed by beta-glucosidase: ADU37_CDS05320.
Amygdalin => Prunasin. Prunasin + D-Glucose <=> Amygdalin + H2O (R02985, EC 3.2.1.21). Catalysed by beta-glucosidase: ADU37_CDS05320.
Lotaustralin => (2R)-2-Hydroxy-2-methylbutanenitrile. Lotaustralin + H2O <=> (2R)-2-Hydroxy-2-methylbutanenitrile + beta-D-Glucose (R10039, EC 3.2.1.21). Catalysed by beta-glucosidase: ADU37_CDS05320.
Linamarin => Acetone cyanohydrin. Linamarin + H2O <=> Acetone cyanohydrin + beta-D-Glucose (R10040, EC 3.2.1.21). Catalysed by beta-glucosidase: ADU37_CDS05320.

This pathway is Cyanoamino acid metabolism - Thermococcus sp. 2319x1.
KEGG pathway thv00460
Class: Metabolism > Metabolism of other amino acids
